Organism: Micromonospora inyonensis. Proteins placed by automatic annotation (unreviewed entries).

Sub-pathway: sirohydrochlorin from precorrin-2
Step 1 of 1: precorrin-2 dehydrogenase (EC 1.3.1.76). Genes: GA0074694_3163 (A0A1C6RXB7)
  precorrin-2 + NAD(+) = sirohydrochlorin + NADH + 2 H(+) [RHEA:15613]

Pathway: siroheme biosynthesis (porphyrin-containing compound metabolism) in Micromonospora inyonensis.
